L-tryptophan biosynthesis in Clostridium intestinale URNW

Class: Amino-acid biosynthesis. Proteins placed by automatic annotation (unreviewed entries).

Sub-pathway: L-tryptophan from chorismate
Step 2 of 5: anthranilate phosphoribosyltransferase (EC 2.4.2.18). Genes: trpD (CINTURNW_0821, U2PZ27)
  N-(5-phospho-beta-D-ribosyl)anthranilate + diphosphate = 5-phospho-alpha-D-ribose 1-diphosphate + anthranilate [RHEA:11768]
Step 3 of 5: phosphoribosylanthranilate isomerase (EC 5.3.1.24). Genes: trpF (CINTURNW_0823, U2PZL2)
  N-(5-phospho-beta-D-ribosyl)anthranilate = 1-(2-carboxyphenylamino)-1-deoxy-D-ribulose 5-phosphate [RHEA:21540]
Step 4 of 5: indole-3-glycerol-phosphate synthase (EC 4.1.1.48). Genes: trpC (CINTURNW_0822, U2PYY6)
  1-(2-carboxyphenylamino)-1-deoxy-D-ribulose 5-phosphate + H(+) = (1S,2R)-1-C-(indol-3-yl)glycerol 3-phosphate + CO2 + H2O [RHEA:23476]
Step 5 of 5: tryptophan synthase (EC 4.2.1.20). Genes: trpB (CINTURNW_0824, U2NR39), trpA (CINTURNW_0825, U2PYY2)
  (1S,2R)-1-C-(indol-3-yl)glycerol 3-phosphate + L-serine = D-glyceraldehyde 3-phosphate + L-tryptophan + H2O [RHEA:10532]
